Glutamate metabolism in Bacillus manliponensis JCM 15802
Subsystem of EMBL GEMs Bacillus manliponensis JCM 15802, a genome-scale metabolic model of Bacillus manliponensis JCM 15802. It holds 3 reactions and 3 genes.
The model file names no subsystems; reactions are grouped by the subsystem or pathway that their identifiers have in BiGG, VMH, KEGG or MetaCyc, so a group may be only a fragment of its pathway.

reaction | equation | compartment | EC | gene rule | PMID
Glutamine synthetase | ATP + L-Glutamate + Ammonium => ADP + L-Glutamine + H+ + Phosphate | cytosol | 6.3.1.2 | WP_034643038.1 | -
Glutaminase | L-Glutamine + H2O => L-Glutamate + Ammonium | cytosol | 6.3.5.5 | WP_034639170.1 | -
Glutamate dehydrogenase  NAD | L-Glutamate + H2O + NAD+ => 2-Oxoglutarate + H+ + NADH + Ammonium | cytosol | 1.4.1.4 | WP_034636642.1 | -